Pathway: ATP-dependent chromatin remodeling - Globicephala melas (long-finned pilot whale)
KEGG pathway gmf03082
Organism: Globicephala melas (long-finned pilot whale) (Eukaryotes > Animals > Mammals > Artiodactyla)
Projected from a reference pathway through KEGG orthologs, so not all of it need apply to this organism.
Class: Genetic Information Processing > Chromosome

Genes:
  POLE3 (115854557): DNA polymerase epsilon subunit 3 [K02326; EC 2.7.7.7]
  RUVBL1 (115848467): RuvB-like protein 1 [K04499; EC 5.6.2.4]
  UCHL5 (115867746): ubiquitin carboxyl-terminal hydrolase L5 [K05610; EC 3.4.19.12]
  ACTG1 (115845336): actin beta/gamma 1 [K05692]
  ACTB (115847114): actin beta/gamma 1 [K05692]
  115856409: actin beta/gamma 1 [K05692]
  HDAC1 (115860788): histone deacetylase 1/2 [K06067; EC 3.5.1.98]
  HDAC2 (115866906): histone deacetylase 1/2 [K06067; EC 3.5.1.98]
  TRRAP (115846776): transformation/transcription domain-associated protein [K08874]
  YY1 (115867238): transcription factor YY [K09201]
  RBBP4 (115860722): histone-binding protein RBBP4 [K10752]
  115847038: histone H2A type 2-C [K11251]
  MACROH2A1 (115860106): core histone macro-H2A.1 isoform X1 [K11251]
  115866051: histone H2A type 1-C [K11251]
  KAT5 (115840525): histone acetyltransferase HTATIP [K11304; EC 2.3.1.48]
  EP400 (115855147): E1A-binding protein p400 [K11320; EC 5.6.2.-]
  115860084: bromodomain-containing protein 8 [K11321]
  EPC1 (115839991): enhancer of polycomb-like protein [K11322]
  EPC2 (115851075): enhancer of polycomb-like protein [K11322]
  DMAP1 (115858304): DNA methyltransferase 1-associated protein 1 [K11324]
  RUVBL2 (115862179): RuvB-like protein 2 [K11338; EC 5.6.2.3]
  ACTL6A (115856614): actin-like protein 6A [K11340]
  MORF4L2 (115849176): mortality factor 4-like protein 2 [K11342]
  MRGBP (115844446): MRG-binding protein [K11343]
  MBD2 (115859261): methyl-CpG-binding domain protein 2 [K11590]
  SMARCA2 (115863852): SWI/SNF-related matrix-associated actin-dependent regulator of chromatin subfamily A member 2/4 [K11647; EC 5.6.2.-]
  SMARCA4 (115865205): SWI/SNF-related matrix-associated actin-dependent regulator of chromatin subfamily A member 2/4 [K11647; EC 5.6.2.-]
  SMARCB1 (115841899): SWI/SNF-related matrix-associated actin-dependent regulator of chromatin subfamily B member 1 [K11648]
  SMARCC1 (115846551): SWI/SNF-related matrix-associated actin-dependent regulator of chromatin subfamily C [K11649]
  SMARCC2 (115858605): SWI/SNF-related matrix-associated actin-dependent regulator of chromatin subfamily C [K11649]
  SMARCD1 (115841329): SWI/SNF-related matrix-associated actin-dependent regulator of chromatin subfamily D [K11650]
  SMARCD2 (115845467): SWI/SNF-related matrix-associated actin-dependent regulator of chromatin subfamily D [K11650]
  SMARCD3 (115851863): SWI/SNF-related matrix-associated actin-dependent regulator of chromatin subfamily D [K11650]
  ACTL6B (115846817): actin-like protein 6B [K11652]
  ARID1B (115851303): AT-rich interactive domain-containing protein 1 [K11653]
  ARID1A (115862045): AT-rich interactive domain-containing protein 1 [K11653]
  SMARCA5 (115864446): SWI/SNF-related matrix-associated actin-dependent regulator of chromatin subfamily A member 5 [K11654; EC 5.6.2.-]
  BAZ1A (115852210): bromodomain adjacent to zinc finger domain protein 1A [K11655]
  CHRAC1 (115863275): chromatin accessibility complex protein 1 [K11656]
  RSF1 (115841734): remodeling and spacing factor 1 [K11657]
  BAZ1B (115861309): bromodomain adjacent to zinc finger domain protein 1B [K11658]
  RBBP7 (115847922): histone-binding protein RBBP7 [K11659]
  MTA2 (115840638): metastasis-associated protein MTA [K11660]
  MTA3 (115854077): metastasis-associated protein MTA [K11660]
  MTA1 (115867142): metastasis-associated protein MTA [K11660]
  SRCAP (115861209): helicase SRCAP/SWR1 [K11661; EC 5.6.2.-]
  ACTR6 (115852967): actin-related protein 6 [K11662]
  ZNHIT1 (115861353): zinc finger HIT domain-containing protein 1 [K11663]
  INO80 (115845245): chromatin-remodeling ATPase INO80 [K11665; EC 5.6.2.-]
  INO80C (115863591): INO80 complex subunit C [K11667]
  INO80D (115851707): INO80 complex subunit D [K11668]
  NFRKB (115844240): nuclear factor related to kappa-B-binding protein [K11671]
  ACTR5 (115839231): actin-related protein 5 [K11672]
  ACTR8 (115858984): actin-related protein 8 [K11673]
  MCRS1 (115841349): microspherule protein 1 [K11674]
  SMARCA1 (115846277): SWI/SNF-related matrix-associated actin-dependent regulator of chromatin subfamily A member 1 [K11727; EC 5.6.2.-]
  PBRM1 (115858958): protein polybromo-1 [K11757]
  ARID2 (115841416): AT-rich interactive domain-containing protein 2 [K11765]
  DPF2 (115840545): zinc finger protein ubi-d4 [K13196]
  BAZ2A (115858587): bromodomain adjacent to zinc finger domain protein 2A [K15224]
  SS18L1 (115844516): protein SSXT [K15623]
  SS18 (115863548): protein SSXT [K15623]
  BRD9 (115853170): bromodomain-containing protein 9 [K22184]
  PHF10 (115851226): BRG1-associated factor 45A [K22197]
  DPF3 (115839675): zinc finger protein neuro-d4/cer-d4 [K22198]
  DPF1 (115862491): zinc finger protein neuro-d4/cer-d4 [K22198]
  GATAD2B (115844567): transcriptional repressor p66 [K23194]
  GATAD2A (115865332): transcriptional repressor p66 [K23194]
  PHF6 (115848378): PHD finger protein 6 [K23310]
  BCL7A (115855239): B-cell CLL/lymphoma 7 protein [K25605]
  BCL7C (115861217): B-cell CLL/lymphoma 7 protein [K25605]
  BCL7B (115861311): B-cell CLL/lymphoma 7 protein [K25605]
  BICRA (115862235): BRD4-interacting chromatin-remodeling complex-associated protein [K25612]
  CECR2 (115841112): cat eye syndrome critical region protein 2 [K25830]
  CDK2AP1 (115855206): cyclin-dependent kinase 2-associated protein 1 [K26454]
